Siroheme biosynthesis in Novosphingobium umbonatum

Class: Porphyrin-containing compound metabolism. Proteins placed by automatic annotation (unreviewed entries).

Sub-pathway: sirohydrochlorin from precorrin-2
Step 1 of 1: precorrin-2 dehydrogenase (EC 1.3.1.76). Genes: EOE18_04055 (A0A3S2YAG8)
  precorrin-2 + NAD(+) = sirohydrochlorin + NADH + 2 H(+) [RHEA:15613]

Not placed at a step:
Other members. Genes: cobA (EOE18_16295, A0A3S2VB84), cobA (EOE18_00420, A0A437NCG4)
